A KEGG organism pathway
Organism: Sorangium cellulosum So0157-2 (Prokaryotes > Bacteria > Myxococcota > Sorangium)
The steps and any description are KEGG's general ones. This genome's genes are matched to them by orthology.

## Reactions
  D-Glucose => D-Glucose 6-phosphate. ATP + D-Glucose <=> ADP + D-Glucose 6-phosphate (R00299, EC 2.7.1.1, 2.7.1.2). Catalysed by hexokinase: SCE1572_35830; glucokinase: SCE1572_26300.

This pathway is Neomycin, kanamycin and gentamicin biosynthesis - Sorangium cellulosum So0157-2.
KEGG pathway scu00524
Class: Metabolism > Biosynthesis of other secondary metabolites
